# Cell wall organisation > callose > callose synthase

Organism: Vanilla planifolia
Source: MapMan bin assignment (PLAZA 5.0)

Genes assigned to this bin (10):
HPP92_024768, HPP92_025452, HPP92_010434, HPP92_008205, HPP92_027291, HPP92_017512, HPP92_008466, HPP92_022663, HPP92_008746, HPP92_008156

Identifier: 21.7.1
Parent bin: Cell wall organisation > callose
